Protein lipoylation via endogenous pathway in Luteimonas marina

Class: Protein modification. Proteins placed by automatic annotation (unreviewed entries).

Sub-pathway: protein N(6)-(lipoyl)lysine from octanoyl-[acyl-carrier-protein]
Step 1 of 2: lipoyl(octanoyl) transferase (EC 2.3.1.181). Genes: lipB (FQY83_11085, A0A5C5U3F2)
  octanoyl-[ACP] + L-lysyl-[protein] = N(6)-octanoyl-L-lysyl-[protein] + holo-[ACP] + H(+) [RHEA:17665]
Step 2 of 2: lipoyl synthase (EC 2.8.1.8). Genes: lipA (FQY83_11080, A0A5C5U1L1)
  [[Fe-S] cluster scaffold protein carrying a second [4Fe-4S](2+) cluster] + N(6)-octanoyl-L-lysyl-[protein] + 2 oxidized [2Fe-2S]-[ferredoxin] + 2 S-adenosyl-L-methionine + 4 H(+) = [[Fe-S] cluster scaffold protein] + N(6)-[(R)-dihydrolipoyl]-L-lysyl-[protein] + 4 Fe(3+) + 2 hydrogen sulfide + 2 5'-deoxyadenosine + 2 L-methionine + 2 reduced [2Fe-2S]-[ferredoxin] [RHEA:16585]
